Photosynthesis > photophosphorylation > photosystem II > PS-II complex
Ananas comosus, MapMan bin assignment (PLAZA 5.0)

Identifier: 1.1.1.2
Parent bin: Photosynthesis > photophosphorylation > photosystem II
Child terms with annotated genes: Photosynthesis > photophosphorylation > photosystem II > PS-II complex > reaction center complex (9); Photosynthesis > photophosphorylation > photosystem II > PS-II complex > component PsbTn (1); Photosynthesis > photophosphorylation > photosystem II > PS-II complex > component PsbW (1); Photosynthesis > photophosphorylation > photosystem II > PS-II complex > component PsbX (2); Photosynthesis > photophosphorylation > photosystem II > PS-II complex > component PsbZ (2); Photosynthesis > photophosphorylation > photosystem II > PS-II complex > oxygen-evolving center (OEC) extrinsic components (5); Photosynthesis > photophosphorylation > photosystem II > PS-II complex > component PsbH (1); Photosynthesis > photophosphorylation > photosystem II > PS-II complex > component PsbK (4); Photosynthesis > photophosphorylation > photosystem II > PS-II complex > component PsbR (2)

Photosynthesis > photophosphorylation > photosystem II > PS-II complex > reaction center complex (9):
Aco016796, Aco019126, Aco021219, Aco021224, Aco021892, Aco024840, Aco024843, Aco025937, Aco027531

Photosynthesis > photophosphorylation > photosystem II > PS-II complex > component PsbTn (1):
Aco018457

Photosynthesis > photophosphorylation > photosystem II > PS-II complex > component PsbW (1):
- Aco005234

Photosynthesis > photophosphorylation > photosystem II > PS-II complex > component PsbX (2):
- Aco000127
- LOC109725636 (uncharacterized LOC109725636)

Photosynthesis > photophosphorylation > photosystem II > PS-II complex > component PsbZ (2):
Aco024692, Aco021891

Photosynthesis > photophosphorylation > photosystem II > PS-II complex > oxygen-evolving center (OEC) extrinsic components (5):
- LOC109714765 (oxygen-evolving enhancer protein 1, chloroplastic-like)
- Aco028211
- Aco027695
- Aco008684
- Aco002227

Photosynthesis > photophosphorylation > photosystem II > PS-II complex > component PsbH (1):
Aco021222

Photosynthesis > photophosphorylation > photosystem II > PS-II complex > component PsbK (4):
Aco021219, Aco026428, Aco019120, Aco024843

Photosynthesis > photophosphorylation > photosystem II > PS-II complex > component PsbR (2):
- Aco008417
- LOC109713371 (photosystem II 10 kDa polypeptide, chloroplastic-like)
